Organism: Acer truncatum
Source: MapMan bin assignment (PLAZA 5.0)

Genes assigned to this bin (1):
- Atru.chr10.1936

MapMan bin: RNA biosynthesis > RNA polymerase II-dependent transcription > transcription co-activation > MEDIATOR complex > tail module > component MED16
Identifier: 15.3.4.4.3.6
Parent bin: RNA biosynthesis > RNA polymerase II-dependent transcription > transcription co-activation > MEDIATOR complex > tail module
